Hexose metabolism in Symbiodinium microadriaticum

Class: Carbohydrate metabolism. Proteins placed by automatic annotation (unreviewed entries).

Member: aldose 1-epimerase (EC 5.1.3.3). Genes: GALM (AK812_SmicGene35883, A0A1Q9CKB1)
  alpha-D-glucose = beta-D-glucose [RHEA:10264]
